Pathway: Propanoate metabolism - Candidatus Southlakia epibionticum
KEGG pathway sepb00640
Organism: Candidatus Southlakia epibionticum (Prokaryotes > Bacteria > Bacteria incertae sedis > Southlakia)
Genes are placed on KEGG's reference pathway by orthology. The organism may not use every step.
Only part of this genome's gene assignments is listed here.
Class: Metabolism > Carbohydrate metabolism

Reactions:
  Succinate <=> Succinyl-CoA. ATP + Succinate + CoA <=> ADP + Orthophosphate + Succinyl-CoA (R00405, EC 6.2.1.5). Catalysed by succinyl-CoA synthetase alpha subunit: SEML1_0897; succinyl-CoA synthetase beta subunit: SEML1_0896.
